Organism: Zancudomyces culisetae. Proteins placed by automatic annotation (unreviewed entries).

Sub-pathway: D-glyceraldehyde 3-phosphate and acetaldehyde from 2-deoxy-alpha-D-ribose 1-phosphate
Step 2 of 2: deoxyribose-phosphate aldolase (EC 4.1.2.4). Genes: AX774_g3966 (A0A1R1PNT6)
  2-deoxy-D-ribose 5-phosphate = D-glyceraldehyde 3-phosphate + acetaldehyde [RHEA:12821]

Pathway: 2-deoxy-D-ribose 1-phosphate degradation (carbohydrate degradation) in Zancudomyces culisetae.
